Lysine biosynthesis - Serratia nematodiphila
KEGG pathway snem00300
Organism: Serratia nematodiphila (Prokaryotes > Bacteria > Enterobacteria > Serratia)
Projected from a reference pathway through KEGG orthologs, so not all of it need apply to this organism.
Class: Metabolism > Amino acid metabolism

Lysine biosynthesis, succinyl-DAP pathway, aspartate => lysine (module M00016, complete in this genome):
1. L-Aspartate => 4-Phospho-L-aspartate. ATP + L-Aspartate <=> ADP + 4-Phospho-L-aspartate (R00480, EC 2.7.2.4). Catalysed by aspartate kinase: lysC (NLX84_22765); bifunctional aspartokinase / homoserine dehydrogenase 1: thrA (NLX84_03115); bifunctional aspartokinase / homoserine dehydrogenase 2: NLX84_24250.
2. 4-Phospho-L-aspartate => L-Aspartate 4-semialdehyde. L-Aspartate 4-semialdehyde + Orthophosphate + NADP+ <=> 4-Phospho-L-aspartate + NADPH + H+ (R02291, EC 1.2.1.11). Catalysed by aspartate-semialdehyde dehydrogenase: asd (NLX84_23595).
3. L-Aspartate 4-semialdehyde => (2S,4S)-4-Hydroxy-2,3,4,5-tetrahydrodipicolinate. L-Aspartate 4-semialdehyde + Pyruvate <=> (2S,4S)-4-Hydroxy-2,3,4,5-tetrahydrodipicolinate + H2O (R10147, EC 4.3.3.7). Catalysed by 4-hydroxy-tetrahydrodipicolinate synthase: dapA (NLX84_11350), dapA (NLX84_18195).
4. (2S,4S)-4-Hydroxy-2,3,4,5-tetrahydrodipicolinate => 2,3,4,5-Tetrahydrodipicolinate. 2,3,4,5-Tetrahydrodipicolinate + NAD+ + H2O <=> (2S,4S)-4-Hydroxy-2,3,4,5-tetrahydrodipicolinate + NADH + H+ (R04198, EC 1.17.1.8). Catalysed by 4-hydroxy-tetrahydrodipicolinate reductase: dapB (NLX84_03230). Alternatively: 2,3,4,5-Tetrahydrodipicolinate + NADP+ + H2O <=> (2S,4S)-4-Hydroxy-2,3,4,5-tetrahydrodipicolinate + NADPH + H+ (R04199, EC 1.17.1.8). Catalysed by 4-hydroxy-tetrahydrodipicolinate reductase: dapB.
5. 2,3,4,5-Tetrahydrodipicolinate => N-Succinyl-2-L-amino-6-oxoheptanedioate. Succinyl-CoA + 2,3,4,5-Tetrahydrodipicolinate + H2O <=> CoA + N-Succinyl-2-L-amino-6-oxoheptanedioate (R04365, EC 2.3.1.117). Catalysed by 2,3,4,5-tetrahydropyridine-2,6-dicarboxylate N-succinyltransferase: dapD (NLX84_19695).
6. N-Succinyl-2-L-amino-6-oxoheptanedioate <=> N-Succinyl-LL-2,6-diaminoheptanedioate. N-Succinyl-LL-2,6-diaminoheptanedioate + 2-Oxoglutarate <=> N-Succinyl-2-L-amino-6-oxoheptanedioate + L-Glutamate (R04475, EC 2.6.1.17). Catalysed by acetylornithine/N-succinyldiaminopimelate aminotransferase: NLX84_23270.
7. N-Succinyl-LL-2,6-diaminoheptanedioate => LL-2,6-Diaminoheptanedioate. N-Succinyl-LL-2,6-diaminoheptanedioate + H2O <=> Succinate + LL-2,6-Diaminoheptanedioate (R02734, EC 3.5.1.18). Catalysed by succinyl-diaminopimelate desuccinylase: dapE (NLX84_18155).
8. LL-2,6-Diaminoheptanedioate <=> meso-2,6-Diaminoheptanedioate (R02735, EC 5.1.1.7). Catalysed by diaminopimelate epimerase: dapF (NLX84_00670), dapF (NLX84_06880).
9. meso-2,6-Diaminoheptanedioate => L-Lysine. meso-2,6-Diaminoheptanedioate <=> L-Lysine + CO2 (R00451, EC 4.1.1.20). Catalysed by diaminopimelate decarboxylase: lysA (NLX84_19930).

Further reactions:
  meso-2,6-Diaminoheptanedioate => UDP-N-acetylmuramoyl-L-alanyl-gamma-D-glutamyl-meso-2,6-diaminopimelate. ATP + UDP-N-acetylmuramoyl-L-alanyl-D-glutamate + meso-2,6-Diaminoheptanedioate <=> ADP + Orthophosphate + UDP-N-acetylmuramoyl-L-alanyl-gamma-D-glutamyl-meso-2,6-diaminopimelate (R02788, EC 6.3.2.13). Catalysed by UDP-N-acetylmuramoyl-L-alanyl-D-glutamate--2,6-diaminopimelate ligase: murE (NLX84_03455).
  UDP-N-acetylmuramoyl-L-alanyl-gamma-D-glutamyl-meso-2,6-diaminopimelate => UDP-N-acetylmuramoyl-L-alanyl-D-glutamyl-6-carboxy-L-lysyl-D-alanyl-D-alanine. ATP + UDP-N-acetylmuramoyl-L-alanyl-gamma-D-glutamyl-meso-2,6-diaminopimelate + D-Alanyl-D-alanine <=> ADP + Orthophosphate + UDP-N-acetylmuramoyl-L-alanyl-D-glutamyl-6-carboxy-L-lysyl-D-alanyl-D-alanine (R04617, EC 6.3.2.10). Catalysed by UDP-N-acetylmuramoyl-tripeptide--D-alanyl-D-alanine ligase: murF (NLX84_03460).
  L-Homoserine <=> L-Aspartate 4-semialdehyde. L-Homoserine + NAD+ <=> L-Aspartate 4-semialdehyde + NADH + H+ (R01773, EC 1.1.1.3). Catalysed by bifunctional aspartokinase / homoserine dehydrogenase 1: thrA; bifunctional aspartokinase / homoserine dehydrogenase 2: NLX84_24250.
  L-Homoserine <=> L-Aspartate 4-semialdehyde. L-Homoserine + NADP+ <=> L-Aspartate 4-semialdehyde + NADPH + H+ (R01775, EC 1.1.1.3). Catalysed by bifunctional aspartokinase / homoserine dehydrogenase 1: thrA; bifunctional aspartokinase / homoserine dehydrogenase 2: NLX84_24250.

Modules complete in this genome:
  Lysine biosynthesis, succinyl-DAP pathway, aspartate => lysine (M00016)
